Oxidative phosphorylation in Botryotinia narcissicola

Class: Energy metabolism. Proteins placed by automatic annotation (unreviewed entries).

Other members. Genes: BOTNAR_0049g00150 (A0A4Z1J070), BOTNAR_0047g00160 (A0A4Z1J0G6), BOTNAR_0004g00310 (A0A4Z1J8W8)
